# Mrps5
Organism: Mus musculus (translated from human by orthology)
Evidence: text mining, prediction, high-throughput screens or automatic expansion of pathway diagrams; not curated as such by hand
Identifier: Q99N87
Protein name: Small ribosomal subunit protein uS5m

Text-mined or predicted regulation:
1. Transcription factors without a cited paper, each regulates transcription of Mrps5: Cebpa, Ctcf, E2f4, Esr1, Ets1, Foxa1, Hnf4a, Stat1, Tfap2c [PAZAR, DoRothEA confidence D]; Nr3c1 [ENCODE-proximal]; Zfp110, Zfp369 [ReMap, DoRothEA confidence D]